One subsystem of Path2Models BMID000000140616, a genome-scale metabolic model of Sulfobacillus acidophilus (strain ATCC 700253 / DSM 10332 / NAL): 14 reactions and 25 genes.
The model assigns no subsystems; reactions are grouped by the KEGG pathway of their KEGG reaction, so a group may be only a fragment of its pathway. Arrows are two-way because the pipeline did not curate directions.

1. (S)-3-Hydroxybutanoyl-CoA hydro-lyase, EC 4.2.1.-, 4.2.1.116, 4.2.1.17, 4.2.1.55
   H2O + crotonoyl-CoA(4-) ⇌ (S)-3-hydroxybutanoyl-CoA(4-)  (intracellular)
   Genes: Sulac_2952 or Sulac_3310 or MetaCyc_GHYT_95_MONOMER or MetaCyc_GHYT_1297_MONOMER or MetaCyc_GHYT_1857_MONOMER or MetaCyc_GHYT_1880_MONOMER or MetaCyc_GHYT_3368_MONOMER

2. (S)-3-Hydroxybutanoyl-CoA:NAD+ oxidoreductase, EC 1.1.1.157, 1.1.1.211, 1.1.1.35
   H(+) + NADH(2-) + acetoacetyl-CoA(4-) ⇌ (S)-3-hydroxybutanoyl-CoA(4-) + NAD(+)  (intracellular)
   Genes: Sulac_1366 or Sulac_2687 or Sulac_3495

3. primary_alcohol:NAD+ oxidoreductase, EC 1.1.1.1, 1.1.1.71
   H(+) + NADH(2-) + aldehyde ⇌ NAD(+) + a primary alcohol  (intracellular)
   Genes: Sulac_1737

4. Aldehyde:NAD+ oxidoreductase, EC 1.2.1.3, 1.2.1.5
   H2O + aldehyde + NAD(+) ⇌ 2 H(+) + NADH(2-) + fatty acid anion  (intracellular)
   Genes: MetaCyc_GHYT_384_MONOMER or MetaCyc_GHYT_1684_MONOMER or MetaCyc_GHYT_2111_MONOMER or MetaCyc_GHYT_2381_MONOMER

5. butanoyl-CoA:acetyl-CoA C-butanoyltransferase, EC 2.3.1.155, 2.3.1.16, 2.3.1.9
   CoA + 3-oxohexanoyl-CoA ⇌ acetyl-CoA(4-) + butanoyl-CoA  (intracellular)
   Genes: Sulac_2038 or Sulac_2688 or Sulac_3203

6. Acetyl-CoA:acetyl-CoA C-acetyltransferase, EC 2.3.1.16, 2.3.1.9
   CoA + acetoacetyl-CoA(4-) ⇌ 2 acetyl-CoA(4-)  (intracellular)
   Genes: Sulac_2038 or Sulac_2688 or Sulac_3203

7. (S)-Hydroxyhexanoyl-CoA hydro-lyase, EC 4.2.1.-, 4.2.1.17, 4.2.1.74
   H2O + trans-hex-2-enoyl-CoA ⇌ (S)-3-hydroxyhexanoyl-CoA  (intracellular)
   Genes: Sulac_2952 or Sulac_3310

8. (S)-Hydroxyoctanoyl-CoA hydro-lyase, EC 4.2.1.17, 4.2.1.74
   H2O + trans-oct-2-enoyl-CoA ⇌ (S)-3-hydroxyoctanoyl-CoA  (intracellular)
   Genes: Sulac_2952 or Sulac_3310

9. (S)-Hydroxydecanoyl-CoA hydro-lyase, EC 4.2.1.17, 4.2.1.74
   H2O + trans-dec-2-enoyl-CoA ⇌ (S)-3-hydroxydecanoyl-CoA  (intracellular)
   Genes: Sulac_2952 or Sulac_3310 or MetaCyc_GHYT_95_MONOMER or MetaCyc_GHYT_1297_MONOMER or MetaCyc_GHYT_1857_MONOMER or MetaCyc_GHYT_1880_MONOMER or MetaCyc_GHYT_3368_MONOMER

10. (S)-3-Hydroxydodecanoyl-CoA hydro-lyase, EC 4.2.1.17, 4.2.1.74
   H2O + trans-dodec-2-enoyl-CoA(4-) ⇌ (S)-3-hydroxylauroyl-CoA  (intracellular)
   Genes: Sulac_2952 or Sulac_3310

11. Glutaryl-CoA:(acceptor) 2,3-oxidoreductase (decarboxylating), EC 1.3.8.6, 1.3.99.7
   H(+) + CO(2) + crotonoyl-CoA(4-) + FADH2 ⇌ 2 H(+) + glutaryl-CoA(5-) + FAD  (intracellular)
   Genes: Sulac_2059

12. (S)-3-Hydroxytetradecanoyl-CoA hydro-lyase, EC 4.2.1.17, 4.2.1.74
   H2O + trans-tetradec-2-enoyl-CoA ⇌ (S)-3-hydroxytetradecanoyl-CoA  (intracellular)
   Genes: Sulac_2952 or Sulac_3310

13. (S)-3-Hydroxyhexadecanoyl-CoA hydro-lyase, EC 4.2.1.17, 4.2.1.74
   H2O + (E)-hexadec-2-enoyl-CoA ⇌ (S)-3-hydroxypalmitoyl-CoA  (intracellular)
   Genes: Sulac_2952 or Sulac_3310

14. Palmitate:CoA ligase (AMP-forming), EC 6.2.1.12, 6.2.1.3
   diphosphate(3-) + AMP + palmitoyl-CoA ⇌ palmitate + CoA + ATP  (intracellular)
   Genes: Sulac_1310 or Sulac_2037 or MetaCyc_GHYT_1347_MONOMER or MetaCyc_GHYT_2086_MONOMER or MetaCyc_GHYT_3329_MONOMER or MetaCyc_GHYT_3393_MONOMER

Subsystem: Fatty acid degradation